# Protein translocation > plasmodesmata intercellular trafficking > regulatory protein (MPB2C)

Organism: Oryza sativa ssp. japonica
Source: MapMan bin assignment (PLAZA 5.0)

Genes assigned to this bin (2):
- LOC4340770 (protein MICROTUBULE BINDING PROTEIN 2C)
- LOC4347362 (protein MICROTUBULE BINDING PROTEIN 2C)

Identifier: 23.6.2
Parent bin: Protein translocation > plasmodesmata intercellular trafficking
